Urate degradation in Ephemerocybe angulata

Class: Purine metabolism. Proteins placed by automatic annotation (unreviewed entries).

Sub-pathway: (S)-allantoin from urate
Step 1 of 3: factor independent urate hydroxylase (EC 1.7.3.3). Genes: DFP72DRAFT_992694 (A0A8H6HH31)
  urate + O2 + H2O = 5-hydroxyisourate + H2O2 [RHEA:21368]

Not placed at a step:
Other members. Genes: D9611_001162 (A0A8H5FMJ5), DFP72DRAFT_1168668 (A0A8H6M5X2)
